Malonyl-CoA biosynthesis in Rudanella paleaurantiibacter

Class: Lipid metabolism. Proteins placed by automatic annotation (unreviewed entries).

Sub-pathway: malonyl-CoA from acetyl-CoA
Step 1 of 1: biotin carboxylase (EC 6.3.4.14). Genes: accC (F5984_25125, A0A7J5TSH9)
  N(6)-biotinyl-L-lysyl-[protein] + hydrogencarbonate + ATP = N(6)-carboxybiotinyl-L-lysyl-[protein] + ADP + phosphate + H(+) [RHEA:13501]
Step 1 of 1: acetyl-CoA carboxytransferase (EC 2.1.3.15). Genes: accD (F5984_08265, A0A7J5U311), accA (F5984_03980, A0A7J5U5Q1)
  N(6)-carboxybiotinyl-L-lysyl-[protein] + acetyl-CoA = N(6)-biotinyl-L-lysyl-[protein] + malonyl-CoA [RHEA:54728]

Not placed at a step:
Other members. Genes: accC (F5984_24665, A0A7J5TSC8)
